# Cell wall organisation > pectin > modification and degradation > pectin lyase

Organism: Durio zibethinus
Source: MapMan bin assignment (PLAZA 5.0)

Genes assigned to this bin (2):
- Duzib213G0542
- Duzib268G0830

Identifier: 21.3.5.3
Parent bin: Cell wall organisation > pectin > modification and degradation
